Dimethylallyl diphosphate biosynthesis in Acidiphilium cryptum JF-5

Class: Isoprenoid biosynthesis. Proteins placed by automatic annotation (unreviewed entries).

Sub-pathway: dimethylallyl diphosphate from (2E)-4-hydroxy-3-methylbutenyl diphosphate
Step 1 of 1: 4-hydroxy-3-methylbut-2-enyl diphosphate reductase (EC 1.17.7.4). Genes: ispH (Acry_1832, A5FZK2)
  isopentenyl diphosphate + 2 oxidized [2Fe-2S]-[ferredoxin] + H2O = (2E)-4-hydroxy-3-methylbut-2-enyl diphosphate + 2 reduced [2Fe-2S]-[ferredoxin] + 2 H(+) [RHEA:24488]
  dimethylallyl diphosphate + 2 oxidized [2Fe-2S]-[ferredoxin] + H2O = (2E)-4-hydroxy-3-methylbut-2-enyl diphosphate + 2 reduced [2Fe-2S]-[ferredoxin] + 2 H(+) [RHEA:24825]
